Organism: Duganella radicis. Proteins placed by automatic annotation (unreviewed entries).

Sub-pathway: L-threonine from L-aspartate
Step 1 of 5: aspartate kinase (EC 2.7.2.4). Genes: GM676_05075 (A0A6L6PF92)
  L-aspartate + ATP = 4-phospho-L-aspartate + ADP [RHEA:23776]
Step 2 of 5: aspartate-semialdehyde dehydrogenase (EC 1.2.1.11). Genes: asd (GM676_30900, A0A6L6PSX5)
  L-aspartate 4-semialdehyde + phosphate + NADP(+) = 4-phospho-L-aspartate + NADPH + H(+) [RHEA:24284]
Step 4 of 5: homoserine kinase (EC 2.7.1.39). Genes: thrB (GM676_11875, A0A6L6PGT6)
  L-homoserine + ATP = O-phospho-L-homoserine + ADP + H(+) [RHEA:13985]

Not placed at a step:
Other members. Genes: GM676_09985 (A0A6L6PHZ4)

Pathway: L-threonine biosynthesis (amino-acid biosynthesis) in Duganella radicis.
